Polypeptide chain elongation in Flavobacterium fluviale

Class: Protein biosynthesis. Proteins placed by automatic annotation (unreviewed entries).

Other members. Genes: efp (HYN86_14840, A0A344LV60)
